A KEGG organism pathway
Organism: Pempheris klunzingeri (Eukaryotes > Animals > Fishes > other Teleostei)
Projected from a reference pathway through KEGG orthologs, so not all of it need apply to this organism.
Only part of this genome's gene assignments is listed here.

Interactions and regulation (reference wiring, genes placed by orthology)
* trh activates trhra/trhrb/139210015 [TRHR].
* trhra/trhrb/139210015 [TRHR] activates gnb1a group (gnb1a, gnb1b, gnb5b, gnb5a, gng3, gng7, gng10, gng12b, gng12a, gngt1, gngt2b, 139211011 [GNG4], 139216767 [GNG12]).
* gnb1a group activates plcb1 group (plcb1, plcb2, plcb1l, plcb3, 139217519 [PLCB]).
* Urodilatin activates npr1b.
* npr1b activates 3',5'-Cyclic GMP.
* 3',5'-Cyclic GMP activates 139210926 [PRKG1].
* ghrh activates ghrhrl.
* ghrhrl activates gnas group (gnas, gnb1a, gnb1b, gnb5b, gnb5a, gng3, gng7, gng10, gng12b, gng12a, gngt1, gngt2b, 139211865 [GNAS], 139211011 [GNG4], 139216767 [GNG12]).
* gnas group activates adcy2a group (adcy2a, adcy2b, adcy3a, adcy5, adcy6a, adcy7, adcy8, adcy9a, 139217957 [ADCY3], 139209987 [ADCY6], 139217467 [ADCY8], 139216226 [ADCY9]).
* adcy2a group activates 3',5'-Cyclic AMP.
* 3',5'-Cyclic AMP activates prkacba group (prkacba, prkacbb, prkacaa, prkacab).
* sst1.2 group (sst1.2, sst5, sst1.1, 139213764 [SST]) activates sstr3a/sst3b.
* sstr3a/sst3b activates gnai3 group (gnai3, gnb1a, gnb1b, gnb5b, gnb5a, gng3, gng7, gng10, gng12b, gng12a, gngt1, gngt2b, 139211011 [GNG4], 139216767 [GNG12]).
* gnai3 group inhibits adcy2a group.
* crhb/139214059 [CRH] activates crhr1/crhr2/139219613 [CRHR1].
* crhr1/crhr2/139219613 [CRHR1] activates gnb1a group, gnai3 group and gnas group.
* gnrhr4 group (gnrhr4, gnrhr1, 139202035 [GNRHR], 139214095 [GNRHR]) activates gnb1a group and gnas group.
* L-Noradrenaline/L-Adrenaline activates adra1aa/adra1ab/adra1d, adra2a group (adra2a, adra2b, 139210992 [ADRA2A], 139219067 [ADRA2B]) and adrb1/adrb2a/139213227 [ADRB2].
* adrb1/adrb2a/139213227 [ADRB2] activates gnas group and gnai3 group.
* adra2a group activates gnai3 group.
* adra1aa/adra1ab/adra1d activates gnb1a group.
* prlh2 activates prlhr2a/prlh2r/139200531 [PRLHR].
* prlhr2a/prlh2r/139200531 [PRLHR] activates gnb1a group and gnai3 group.
* hcrtr2 activates gnb1a group and gnas group.
* agt activates agtr1b and agtr2.
* agtr2 activates gnai3 group.
* gnai3 group activates nos1.
* agtr1b activates gnb1a group.
* hamp inhibits slc40a1/139205505 [SLC40A1].
* Dopamine activates drd1a/drd1b/139198978 [DRD1], drd2a group (drd2a, drd2l, drd3, drd4a, drd4b, drd4-rs, 139209291 [DRD2]) and the complex of drd1a/drd1b/139198978 [DRD1] + drd2a/drd2l/139209291 [DRD2].
* drd2a group activates gnai3 group.
* drd1a/drd1b/139198978 [DRD1] activates gnas group.
* drd1a/drd1b/139198978 [DRD1] activates gnb1a group.
* drd1a/drd1b/139198978 [DRD1] binds drd2a/drd2l/139209291 [DRD2].
* oxt activates oxtrb/oxtra.
* oxtrb/oxtra activates gnb1a group.
* avp activates avpr1aa/139221704 [AVPR1A].
* avpr1aa/139221704 [AVPR1A] activates gnas group.
* mchr1a/mchr1b/mchr2b activates gnb1a group and gnai3 group.
* igf3/igf1/igf2b activates igf1ra/139216830 [IGF1R].
* igf1ra/139216830 [IGF1R] activates 139223773 [IRS2].
* 139223773 [IRS2] activates pik3cb group (pik3cb, pik3ca, pik3cd, pik3r3b, pik3r2, pik3r1, 139213969 [PIK3CA_B_D], 139222504 [PIK3CA_B_D], 139202719 [PIK3R1_2_3], 139204217 [PIK3R1_2_3], 139214215 [PIK3R1_2_3]).
* insb/ins activates insrb/insra.
* insrb/insra activates 139223773 [IRS2].
* gcgb/139223677 [GCG] activates gcgrb/gcgra/139220201 [GCGR].
* gcgrb/gcgra/139220201 [GCGR] activates gnas group and gnb1a group.
* pdyn activates oprd1b group (oprd1b, oprd1a, oprk1, oprm1, 139220969 [OPRK1]).
* oprd1b group activates gnb1a group and gnai3 group.
* smtla/gh1 activates ghra/ghrb/139223841 [GHR].
* ghra/ghrb/139223841 [GHR] activates jak2b/jak2a.
* beta-Endorphin activates oprd1b group.
* epoa activates epor.
* epor activates jak2b/jak2a.
* ghsra activates gnas group and gnb1a group.
* cga activates fshr.
* fshr activates gnas group.
* 3',5'-Cyclic AMP activates rapgef3/rapgef4a/139213963 [RAPGEF4].
* cga activates lhcgr/139210465 [LHCGR].
* lhcgr/139210465 [LHCGR] activates gnas group and gnb1a group.
* alpha-Melanotropin/beta-Melanotropin/gamma-Melanotropin activates mc2r/mc4r.
* mc2r/mc4r activates gnas group, gnai3 group and gnb1a group.
* Corticotropin activates mc2r/mc4r.
* ccka/cckb/139223049 [CCK] activates cckbrb/cckar/cckbra.
* cckbrb/cckar/cckbra activates gnb1a group.
* gucy2ca/gucy2cb activates 3',5'-Cyclic GMP.
* gipr activates gnas group.
* prl/prl2 activates prlra.
* prlra activates jak2b/jak2a.
* jak2b/jak2a activates stat3.
* Triiodothyronine activates thrb.
* vip activates ghrhrb group (ghrhrb, ghrhra, ghrhr2, vipr1b, 139214289 [VIPR1]).
* ghrhrb group activates gnas group, gnai3 group and gnb1a group.
* Triiodothyronine activates itgav/itgb3a/139219490 [ITGB3].
* itgav/itgb3a/139219490 [ITGB3] activates plcb1 group and src/139208610 [SRC].
* Thyroxine activates itgav/itgb3a/139219490 [ITGB3].
* Estradiol-17beta activates esr1/esr2b/esr2a.
* esr1/esr2b/esr2a activates src/139208610 [SRC].
* src/139208610 [SRC] activates pik3cb group.
* smad1/smad5 activates smad10a group (smad10a, smad4a, 139203468 [SMAD4], 139204807 [SMAD4]).
* pth1r/pth3r activates gnb1a group and gnas group.
* lepb activates lepr.
* lepr activates jak2b/jak2a.
* thpo activates mpl.
* mpl activates jak2b/jak2a.
* adipor1a/adipor2 activates appl1.
* appl1 activates stk11.

Genes
* pik3cb (139199742): phosphatidylinositol-4,5-bisphosphate 3-kinase catalytic subunit alpha/beta/delta [K00922; EC 2.7.1.153]
* pik3ca (139202347): phosphatidylinositol-4,5-bisphosphate 3-kinase catalytic subunit alpha/beta/delta [K00922; EC 2.7.1.153]
* pik3cd (139209610): phosphatidylinositol-4,5-bisphosphate 3-kinase catalytic subunit alpha/beta/delta [K00922; EC 2.7.1.153]
* 139213969: phosphatidylinositol-4,5-bisphosphate 3-kinase catalytic subunit alpha/beta/delta [K00922; EC 2.7.1.153]
* 139222504: phosphatidylinositol-4,5-bisphosphate 3-kinase catalytic subunit alpha/beta/delta [K00922; EC 2.7.1.153]
* dio1 (139202506): type I thyroxine 5'-deiodinase [K01562; EC 1.21.99.4]
* pik3r3b (139202284): phosphoinositide-3-kinase regulatory subunit alpha/beta/delta [K02649]
* 139202719: phosphoinositide-3-kinase regulatory subunit alpha/beta/delta [K02649]
* 139204217: phosphoinositide-3-kinase regulatory subunit alpha/beta/delta [K02649]
* pik3r2 (139213949): phosphoinositide-3-kinase regulatory subunit alpha/beta/delta [K02649]
* 139214215: phosphoinositide-3-kinase regulatory subunit alpha/beta/delta [K02649]
* pik3r1 (139218456): phosphoinositide-3-kinase regulatory subunit alpha/beta/delta [K02649]
* adra1aa (139204248): adrenergic receptor alpha-1A [K04135]
* adra1ab (139219037): adrenergic receptor alpha-1A [K04135]
* adra1d (139198625): adrenergic receptor alpha-1D [K04137]
* 139210992: adrenergic receptor alpha-2A [K04138]
* adra2a (139225786): adrenergic receptor alpha-2A [K04138]
* adra2b (139204472): adrenergic receptor alpha-2B [K04139]
* 139219067: adrenergic receptor alpha-2B [K04139]
* adrb1 (139220047): adrenergic receptor beta-1 [K04141]
* adrb2a (139207195): adrenergic receptor beta-2 [K04142]
* 139213227: adrenergic receptor beta-2 [K04142]
* 139198978: dopamine receptor D1 [K04144]
* drd1a (139207279): dopamine receptor D1 [K04144]
* drd1b (139213170): dopamine receptor D1 [K04144]
* drd2a (139199891): dopamine receptor D2 [K04145]
* drd2l (139205124): dopamine receptor D2 [K04145]
* 139209291: dopamine receptor D2 [K04145]
* drd3 (139220976): dopamine receptor D3 [K04146]
* drd4a (139201679): dopamine receptor D4 [K04147]
* drd4b (139204140): dopamine receptor D4 [K04147]
* drd4-rs (139222224): dopamine receptor D4 [K04147]
* agtr1b (139221028): angiotensin II receptor type 1 [K04166]
* agtr2 (139207229): angiotensin II receptor type 2 [K04167]
* cckbrb (139208717): cholecystokinin A receptor [K04194]
* cckar (139222827): cholecystokinin A receptor [K04194]
* cckbra (139223782): cholecystokinin A receptor [K04194]
* mc2r (139205178): melanocortin 2 receptor [K04200]
* mc4r (139220883): melanocortin 4 receptor [K04202]
* oprd1b (139205020): delta-type opioid receptor [K04213]
* oprd1a (139215395): delta-type opioid receptor [K04213]
* oprk1 (139213975): kappa-type opioid receptor [K04214]
* 139220969: kappa-type opioid receptor [K04214]
* oprm1 (139210625): mu-type opioid receptor [K04215]
* sstr3a (139216643): somatostatin receptor 3 [K04219]
* sst3b (139225486): somatostatin receptor 3 [K04219]
* avpr1aa (139201591): arginine vasopressin receptor 1A [K04226]
* 139221704: arginine vasopressin receptor 1A [K04226]
* oxtrb (139208557): oxytocin receptor [K04229]
* oxtra (139211154): oxytocin receptor [K04229]
* hcrtr2 (139211206): hypocretin (orexin) receptor 2 [K04239]
* fshr (139219893): follicle stimulating hormone receptor [K04247]
* 139210465: lutropin-choriogonadotropic hormone receptor [K04248]
* lhcgr (139211277): lutropin-choriogonadotropic hormone receptor [K04248]
* gnrhr4 (139201040): gonadotropin-releasing hormone receptor [K04280]
* 139202035: gonadotropin-releasing hormone receptor [K04280]
* gnrhr1 (139204869): gonadotropin-releasing hormone receptor [K04280]
* 139214095: gonadotropin-releasing hormone receptor [K04280]
* trhra (139204797): thyrotropin-releasing hormone receptor [K04282]
* 139210015: thyrotropin-releasing hormone receptor [K04282]
* trhrb (139215684): thyrotropin-releasing hormone receptor [K04282]
* ghsra (139212065): growth hormone secretagogue receptor [K04284]
* 139200531: prolactin releasing hormone receptor [K04314]
* prlhr2a (139204419): prolactin releasing hormone receptor [K04314]
* prlh2r (139211978): prolactin releasing hormone receptor [K04314]
* mchr1a (139199381): melanin-concentrating hormone receptor 1 [K04320]
* mchr1b (139216945): melanin-concentrating hormone receptor 1 [K04320]
* prkacba (139202266): protein kinase A [K04345; EC 2.7.11.11]
* prkacbb (139214020): protein kinase A [K04345; EC 2.7.11.11]
* prkacaa (139216185): protein kinase A [K04345; EC 2.7.11.11]
* prkacab (139224014): protein kinase A [K04345; EC 2.7.11.11]
* gng12b (139203249): guanine nucleotide-binding protein G(I)/G(S)/G(O) subunit gamma-12 [K04347]
* gng12a (139214548): guanine nucleotide-binding protein G(I)/G(S)/G(O) subunit gamma-12 [K04347]
* 139216767: guanine nucleotide-binding protein G(I)/G(S)/G(O) subunit gamma-12 [K04347]
* rapgef4a (139208042): Rap guanine nucleotide exchange factor 4 [K04351]
* 139213963: Rap guanine nucleotide exchange factor 4 [K04351]
* jak2b (139203541): Janus kinase 2 [K04447; EC 2.7.10.2]
* jak2a (139219335): Janus kinase 2 [K04447; EC 2.7.10.2]
* 139203468: mothers against decapentaplegic homolog 4 [K04501]
* 139204807: mothers against decapentaplegic homolog 4 [K04501]
* smad10a (139215352): mothers against decapentaplegic homolog 4 [K04501]
* smad4a (139218417): mothers against decapentaplegic homolog 4 [K04501]
* insb (139207341): insulin [K04526]
* ins (139224731): insulin [K04526]
* insrb (139202816): insulin receptor [K04527; EC 2.7.10.1]
* insra (139214797): insulin receptor [K04527; EC 2.7.10.1]
* gnb1a (139209388): guanine nucleotide-binding protein G(I)/G(S)/G(T) subunit beta-1 [K04536]
* gnb1b (139210018): guanine nucleotide-binding protein G(I)/G(S)/G(T) subunit beta-1 [K04536]
* gnb5b (139199976): guanine nucleotide-binding protein subunit beta-5 [K04539]
* gnb5a (139201904): guanine nucleotide-binding protein subunit beta-5 [K04539]
* gng3 (139213066): guanine nucleotide-binding protein G(I)/G(S)/G(O) subunit gamma-3 [K04540]
* 139211011: guanine nucleotide-binding protein G(I)/G(S)/G(O) subunit gamma-4 [K04541]
* gng7 (139211655): guanine nucleotide-binding protein G(I)/G(S)/G(O) subunit gamma-7 [K04543]
* gng10 (139218962): guanine nucleotide-binding protein G(I)/G(S)/G(O) subunit gamma-10 [K04545]
* gngt1 (139216024): guanine nucleotide-binding protein G(T) subunit gamma-T1 [K04548]
* gngt2b (139220362): guanine nucleotide-binding protein G(I)/G(S)/G(O) subunit gamma-T2 [K04549]
* crhr1 (139216428): corticotropin releasing hormone receptor 1 [K04578]
* 139219613: corticotropin releasing hormone receptor 1 [K04578]
* crhr2 (139214070): corticotropin releasing hormone receptor 2 [K04579]
* gipr (139200099): gastric inhibitory polypeptide receptor [K04580]
* gcgrb (139198798): glucagon receptor [K04583]
* gcgra (139216710): glucagon receptor [K04583]
* 139220201: glucagon receptor [K04583]
* ghrhrl (139202386): growth hormone releasing hormone receptor [K04584]
* pth1r (139214142): parathyroid hormone receptor 1 [K04585]
* pth3r (139219837): parathyroid hormone receptor 1 [K04585]
* ghrhrb (139202910): vasoactive intestinal peptide receptor 1 [K04589]
* ghrhra (139214146): vasoactive intestinal peptide receptor 1 [K04589]
* 139214289: vasoactive intestinal peptide receptor 1 [K04589]
* ghrhr2 (139220159): vasoactive intestinal peptide receptor 1 [K04589]
* vipr1b (139220955): vasoactive intestinal peptide receptor 1 [K04589]
* gnai3 (139209207): guanine nucleotide-binding protein G(i) subunit alpha [K04630]
* gnas (139209363): guanine nucleotide-binding protein G(s) subunit alpha [K04632]
* 139211865: guanine nucleotide-binding protein G(s) subunit alpha [K04632]
* amh (139203254): anti-mullerian hormone [K04665]
* bmpr1aa (139210468): bone morphogenetic protein receptor type-1A [K04673; EC 2.7.11.30]
* smad1 (139198623): mothers against decapentaplegic homolog 1 [K04676]
* stat3 (139216245): signal transducer and activator of transcription 3 [K04692]
* mchr2b (139207621): melanin-concentrating hormone receptor 2 [K05054]
* lepr (139202349): leptin receptor [K05062]
* epor (139216878): erythropoietin receptor [K05079]
* ghra (139204193): growth hormone receptor [K05080]
* ghrb (139218597): growth hormone receptor [K05080]
* 139223841: growth hormone receptor [K05080]
* prlra (139218508): prolactin receptor [K05081]
* mpl (139202878): thrombopoietin receptor [K05082]
* igf1ra (139202027): insulin-like growth factor 1 receptor [K05087; EC 2.7.10.1]
* 139216830: insulin-like growth factor 1 receptor [K05087; EC 2.7.10.1]
* ccka (139205448): cholecystokinin [K05226]
* cckb (139215522): cholecystokinin [K05226]
* 139223049: cholecystokinin [K05226]
* sst1.2 (139200425): somatostatin [K05237]
* 139213764: somatostatin [K05237]
* sst5 (139223041): somatostatin [K05237]
* sst1.1 (139225561): somatostatin [K05237]
* avp (139203671): arginine vasopressin [K05242]
* oxt (139203492): oxytocin-neurophysin 1 [K05243]
* trh (139210233): thyrotropin-releasing hormone [K05253]
* 139214059: corticotropin-releasing hormone [K05256]
* crhb (139221163): corticotropin-releasing hormone [K05256]
* gcgb (139208733): glucagon [K05259]
* 139223677: glucagon [K05259]
* ghrh (139219068): growth hormone-releasing hormone [K05260]
* vip (139210925): vasoactive intestinal peptide [K05264]
* mlnr (139200288): motilin receptor [K05266]
* 139216317: motilin receptor [K05266]
* prlh2 (139220882): prolactin-releasing peptide [K05269]
* lepb (139222171): leptin [K05424]
* epoa (139223006): erythropoietin [K05437]
* smtla (139199955): growth hormone [K05438]
* gh1 (139217361): growth hormone [K05438]
* prl (139216476): prolactin [K05439]
* prl2 (139222170): prolactin [K05439]
* igf3 (139209340): insulin-like growth factor 1 [K05459]
* igf1 (139221578): insulin-like growth factor 1 [K05459]
* 139208610: tyrosine-protein kinase Src [K05704; EC 2.7.10.2]
* src (139209383): tyrosine-protein kinase Src [K05704; EC 2.7.10.2]
* plcb1 (139210573): phosphatidylinositol phospholipase C, beta [K05858; EC 3.1.4.11]
* plcb2 (139211962): phosphatidylinositol phospholipase C, beta [K05858; EC 3.1.4.11]
* plcb1l (139217518): phosphatidylinositol phospholipase C, beta [K05858; EC 3.1.4.11]
* 139217519: phosphatidylinositol phospholipase C, beta [K05858; EC 3.1.4.11]
* plcb3 (139222975): phosphatidylinositol phospholipase C, beta [K05858; EC 3.1.4.11]
* itgav (139208097): integrin alpha V [K06487]
* itgb3a (139216531): integrin beta 3 [K06493]
* 139219490: integrin beta 3 [K06493]
* thpo (139214135): thrombopoietin [K06854]
* 139223773: insulin receptor substrate 2-like [K07187]
* adipor1a (139216015): adiponectin receptor [K07297]
* adipor2 (139221786): adiponectin receptor [K07297]
* stk11 (139214011): serine/threonine-protein kinase 11 [K07298; EC 2.7.11.1]
* 139210926: cGMP-dependent protein kinase 1 isoform X1 [K07376; EC 2.7.11.12]
* rapgef3 (139209995): Rap guanine nucleotide exchange factor 3 [K08014]
* adcy2a (139204809): adenylate cyclase 2 [K08042; EC 4.6.1.1]
* adcy2b (139215293): adenylate cyclase 2 [K08042; EC 4.6.1.1]
* adcy3a (139205871): adenylate cyclase 3 [K08043; EC 4.6.1.1]
* 139217957: adenylate cyclase 3 [K08043; EC 4.6.1.1]
* adcy5 (139208226): adenylate cyclase 5 [K08045; EC 4.6.1.1]
* adcy6a (139209561): adenylate cyclase 6 [K08046; EC 4.6.1.1]
* 139209987: adenylate cyclase 6 [K08046; EC 4.6.1.1]
* adcy7 (139204767): adenylate cyclase 7 [K08047; EC 4.6.1.1]
* adcy8 (139213831): adenylate cyclase 8 [K08048; EC 4.6.1.1]
* 139217467: adenylate cyclase 8 [K08048; EC 4.6.1.1]
* 139216226: adenylate cyclase 9 [K08049; EC 4.6.1.1]
* adcy9a (139223142): adenylate cyclase 9 [K08049; EC 4.6.1.1]
* slc16a10 (139217710): MFS transporter, MCT family, solute carrier family 16 (monocarboxylic acid transporters), member 10 [K08187]
* thrb (139215561): thyroid hormone receptor beta [K08362]
* cga (139211758): glycoprotein hormones alpha chain [K08522]
* esr1 (139217494): estrogen receptor alpha [K08550]
* esr2b (139212296): estrogen receptor beta [K08551]
* esr2a (139218182): estrogen receptor beta [K08551]
* appl1 (139210304): DCC-interacting protein 13 alpha [K08733]
* 139200937: solute carrier organic anion transporter family member 1C1-like [K08747]
* agt (139210874): angiotensinogen [K09821]
* gucy2ca (139216347): heat-stable enterotoxin receptor [K12320; EC 4.6.1.2]
* gucy2cb (139219501): heat-stable enterotoxin receptor [K12320; EC 4.6.1.2]
* npr1b (139205733): atrial natriuretic peptide receptor 1 [K12323; EC 4.6.1.2]
* nppc (139203153): natriuretic peptide C [K12336]
* nppcl (139205626): natriuretic peptide C [K12336]
* nppal (139210323): natriuretic peptide C [K12336]
* nppcl2 (139223132): natriuretic peptide C [K12336]
* nos1 (139203395): nitric-oxide synthase, brain [K13240; EC 1.14.13.39]
* bmpr1ba (139203646): bone morphogenetic protein receptor type-1B [K13578; EC 2.7.11.30]
* bmpr1bb (139218428): bone morphogenetic protein receptor type-1B [K13578; EC 2.7.11.30]
* igf2b (139200944): insulin-like growth factor 2 [K13769]
* 139205505: solute carrier family 40 (iron-regulated transporter), member 1 [K14685]
* slc40a1 (139208357): solute carrier family 40 (iron-regulated transporter), member 1 [K14685]
* hephl1b (139212811): hephaestin [K14735; EC 1.16.3.1]
* pdyn (139210162): proenkephalin B (prodynorphin) [K15840]
* smad5 (139206972): mothers against decapentaplegic homolog 5 [K16790]
* hamp (139204923): hepcidin [K23106]

The pathway described above: Hormone signaling - Pempheris klunzingeri
KEGG pathway pklu04081
Class: Environmental Information Processing > Signaling molecules and interaction
